# Isoflavonoid biosynthesis - Manihot esculenta (cassava)
KEGG pathway mesc00943
Organism: Manihot esculenta (cassava) (Eukaryotes > Plants > Eudicots > Spurge family)
Genes are placed on KEGG's reference pathway by orthology. The organism may not use every step.
Class: Metabolism > Biosynthesis of other secondary metabolites

Reactions:
- Formononetin => 2'-Hydroxyformononetin. Formononetin + [Reduced NADPH---hemoprotein reductase] + Oxygen <=> 2'-Hydroxyformononetin + [Oxidized NADPH---hemoprotein reductase] + H2O (R06560, EC 1.14.14.89, 1.14.14.90). Catalysed by isoflavone/4'-methoxyisoflavone 2'-hydroxylase: 110629129, 110629283, 110629407, 110629531, 110629218, 122723064.
- Daidzein => 2'-Hydroxydaidzein. Daidzein + [Reduced NADPH---hemoprotein reductase] + Oxygen <=> 2'-Hydroxydaidzein + [Oxidized NADPH---hemoprotein reductase] + H2O (R06606, EC 1.14.14.90). Catalysed by isoflavone/4'-methoxyisoflavone 2'-hydroxylase: 110629129, 110629283, 110629407, 110629531, 110629218, 122723064.
- Pseudobaptigenin => 2',7-Dihydroxy-4',5'-methylenedioxyisoflavone. Pseudobaptigenin + [Reduced NADPH---hemoprotein reductase] + Oxygen <=> 2',7-Dihydroxy-4',5'-methylenedioxyisoflavone + [Oxidized NADPH---hemoprotein reductase] + H2O (R07746, EC 1.14.14.90). Catalysed by isoflavone/4'-methoxyisoflavone 2'-hydroxylase: 110629129, 110629283, 110629407, 110629531, 110629218, 122723064.
- Liquiritigenin => 7,4'-Dihydroxyflavone. Liquiritigenin + [Reduced NADPH---hemoprotein reductase] + Oxygen <=> 7,4'-Dihydroxyflavone + [Oxidized NADPH---hemoprotein reductase] + 2 H2O (R12277, EC 1.14.19.76). Catalysed by flavone synthase II: 110613186, 110625897.
- Naringenin => Apigenin. Naringenin + [Reduced NADPH---hemoprotein reductase] + Oxygen <=> Apigenin + [Oxidized NADPH---hemoprotein reductase] + 2 H2O (R12278, EC 1.14.19.76). Catalysed by flavone synthase II: 110613186, 110625897.
- Biochanin A => 2'-Hydroxybiochanin A. Biochanin A + [Reduced NADPH---hemoprotein reductase] + Oxygen <=> 2'-Hydroxybiochanin A + [Oxidized NADPH---hemoprotein reductase] + H2O (R06561, EC 1.14.14.90). Catalysed by isoflavone/4'-methoxyisoflavone 2'-hydroxylase: 110629129, 110629283, 110629407, 110629531, 110629218, 122723064.
- Genistein => 2'-Hydroxygenistein. Genistein + [Reduced NADPH---hemoprotein reductase] + Oxygen <=> 2'-Hydroxygenistein + [Oxidized NADPH---hemoprotein reductase] + H2O (R06607, EC 1.14.14.90). Catalysed by isoflavone/4'-methoxyisoflavone 2'-hydroxylase: 110629129, 110629283, 110629407, 110629531, 110629218, 122723064.
